Heme A biosynthesis in Salinibacillus xinjiangensis

Class: Porphyrin-containing compound metabolism. Proteins placed by automatic annotation (unreviewed entries).

Sub-pathway: heme A from heme O
Step 1 of 1: heme a synthase (EC 1.17.99.9). Genes: ctaA (GH754_04215, A0A6G1X3J9)
  Fe(II)-heme o + 2 A + H2O = Fe(II)-heme a + 2 AH2 [RHEA:63388]
